EMBL GEMs Salimicrobium flavidum DSM 23127: Lipids
Organism: Salimicrobium flavidum DSM 23127
6 reactions and 7 genes.
The model file names no subsystems; reactions are grouped by the subsystem or pathway that their identifiers have in BiGG, VMH, KEGG or MetaCyc, so a group may be only a fragment of its pathway.

1. Acetyl CoA C acyltransferase  decanoyl CoA, EC 2.3.1.16
   Acetyl-CoA + Decanoyl CoA ⇌ 3-Oxododecanoyl-CoA + CoA  (cytosol)
   Genes: WP_076557879.1

2. Acetyl CoA C acyltransferase  dodecanoyl CoA
   Acetyl-CoA + Dodecanoyl CoA n C120CoA ⇌ 3-Oxotetradecanoyl-CoA + CoA  (cytosol)
   Genes: WP_076557879.1

3. Acyl CoA dehydrogenase  2 methylbutnoyl CoA, EC 1.3.99.2
   O2 + 2 2-Methylbutanoyl-CoA → 2 H2O + 2 Trans-2-Methylbut-2-enoyl-CoA  (cytosol)
   Genes: WP_076557882.1 or WP_076558329.1 or WP_076560016.1

4. Acyl CoA dehydrogenase  decanoyl CoA, EC 1.1.1, 1.3.99.3
   NAD+ + Decanoyl CoA ⇌ Trans-Dec-2-enoyl-CoA + H+ + NADH  (cytosol)
   Genes: WP_076557249.1 or WP_076557251.1

5. Acyl CoA dehydrogenase  dodecanoyl CoA
   NAD+ + Dodecanoyl CoA n C120CoA ⇌ H+ + NADH + Trans Dodec 2 enoyl CoA  (cytosol)
   Genes: WP_076557249.1 or WP_076557251.1

6. 3 hydroxyacyl CoA dehydrogenase
   NAD+ + 3-Hydroxy-2-methylpropanoate → H+ + NADH + S Methylmalonate semialdehyde  (cytosol)
   Genes: WP_076557877.1

Genes: WP_076557879.1, WP_076557882.1, WP_076558329.1, WP_076560016.1, WP_076557249.1, WP_076557251.1, WP_076557877.1